Pathway: Peroxisome - Thioclava litoralis
KEGG pathway tlb04146
Organism: Thioclava litoralis (Prokaryotes > Bacteria > Alphaproteobacteria > Thioclava)
Genes are placed on KEGG's reference pathway by orthology. The organism may not use every step.
Only part of this genome's gene assignments is listed here.
Class: Cellular Processes > Transport and catabolism

Genes
* nudC (RPE78_07370): NAD+ diphosphatase [K03426; EC 3.6.1.22]
* RPE78_12745: catalase [K03781; EC 1.11.1.6]
